One subsystem of EMBL GEMs Pseudomonas jinjuensis JCM 21621, a genome-scale metabolic model of Pseudomonas jinjuensis JCM 21621: 39 reactions and 48 genes.
The model file names no subsystems; reactions are grouped by the subsystem or pathway that their identifiers have in BiGG, VMH, KEGG or MetaCyc, so a group may be only a fragment of its pathway.

- Calcium [cytosol] + H+ [periplasm] => H+ [cytosol] + Calcium [periplasm]. Calcium (Ca+2) transport out via proton antiport (periplasm), encoded by WP_084311560.1.
- Calcium [cytosol] + Sodium [periplasm] <=> Sodium [cytosol] + Calcium [periplasm]. Calcium / sodium antiporter (1:1), encoded by WP_084312589.1.
- H+ [cytosol] + 2 Chloride [periplasm] => 2 Chloride [cytosol] + H+ [periplasm]. Chloride transport out via proton antiport (2:1) (periplasm), encoded by WP_084314902.1.
- Co2+ [cytosol] + H+ [periplasm] => H+ [cytosol] + Co2+ [periplasm]. Cobalt (Co+2) transport out via proton antiport (periplasm), encoded by WP_084314191.1.
- 4 Cu+ + 4 H+ + O2 => 4 Cu2+ + 2 H2O in the periplasm. Cuprous Oxidase (Cu+1) (EC 1.16.3), encoded by WP_084315096.1.
- Reduced FMN + Isethionic acid + O2 => FMN + Glycolaldehyde + H+ + H2O + Sulfite in the cytosol. FMNH2-dependent monooxygenase (EC 1.14.14.5), encoded by WP_084310089.1.
- Reduced FMN + Methanesulfonate + O2 => Formaldehyde + FMN + H+ + H2O + Sulfite in the cytosol. FMNH2-dependent monooxygenase (methanesulfonate) (EC 1.14.14.5), encoded by WP_084310089.1.
- Ethanesulfonate + Reduced FMN + O2 => Acetaldehyde + FMN + H+ + H2O + Sulfite in the cytosol. FMNH2-dependent monooxygenase (ethanesulfonate), encoded by WP_084310089.1.
- Butanesulfonate + Reduced FMN + O2 => Butanal + FMN + H+ + H2O + Sulfite in the cytosol. FMNH2-dependent monooxygenase (butanesulfonate) (EC 1.14.14.5), no gene assigned.
- Enterochelin [periplasm] + H+ [periplasm] => H+ [cytosol] + Enterochelin [extracellular space]. Enterochelin transport (secretion periplasm), encoded by WP_084313973.1.
- ATP [cytosol] + H2O [cytosol] + Magnesium [periplasm] => ADP [cytosol] + H+ [cytosol] + Magnesium [cytosol] + Phosphate [cytosol]. Magnesium (Mg+2) ABC transporter (ubtake, periplasm) (EC 3.6.3.2), encoded by WP_084312237.1 or WP_084313143.1.
- Mn2+ [cytosol] + H+ [periplasm] => H+ [cytosol] + Mn2+ [periplasm]. Manganese (Mn+2) transport out via proton antiport (periplasm), encoded by WP_084314191.1.
- ATP [cytosol] + H2O [cytosol] + Molybdate [periplasm] => ADP [cytosol] + H+ [cytosol] + Molybdate [cytosol] + Phosphate [cytosol]. Molybdate transport via ABC system (periplasm) (EC 3.6.3.29), encoded by (WP_084315476.1 and WP_084315478.1 and WP_084315480.1) or (WP_084310769.1 and WP_084311379.1 and WP_084313066.1 and WP_084313067.1).
- Nitrous oxide [periplasm] <=> Nitrous oxide [cytosol]. Nitrious oxide transport (diffusion), spontaneous (no gene).
- Sodium [cytosol] + H+ [periplasm] => H+ [cytosol] + Sodium [periplasm]. Sodium transport out via proton antiport (cytoplasm to periplasm), encoded by WP_084311560.1 or WP_084313479.1 or WP_084314536.1 or WP_084314976.1.
- Ammonium [periplasm] <=> Ammonium [cytosol]. Ammonia reversible transport (periplasm), encoded by WP_084314870.1 (can also be spontaneous).
- Nickel [cytosol] + H+ [periplasm] => H+ [cytosol] + Nickel [periplasm]. Nickle (Ni+2) transport out via proton antiport (periplasm), encoded by WP_084314191.1.
- Nitric oxide [periplasm] <=> Nitric oxide [cytosol]. NO transport (diffusion), spontaneous (no gene).
- O2 [periplasm] <=> O2 [cytosol]. O2 transport via diffusion (periplasm), spontaneous (no gene).
- H+ [periplasm] + Phosphate [periplasm] <=> H+ [cytosol] + Phosphate [cytosol]. Phosphate reversible transport via symport (periplasm), encoded by WP_084309474.1.
- ATP [cytosol] + H2O [cytosol] + Phosphate [periplasm] => ADP [cytosol] + H+ [cytosol] + 2 Phosphate [cytosol]. Phosphate transport via ABC system (uptake, periplasm) (EC 3.6.3.27), encoded by WP_084314809.1 and WP_084314811.1 and WP_084314812.1 and WP_090416164.1.
- ATP [cytosol] + H2O [cytosol] + Salmochelin-S4-Fe-III [periplasm] => ADP [cytosol] + H+ [cytosol] + Phosphate [cytosol] + Salmochelin-S4-Fe-III [cytosol]. Salmochelin S4 Fe III transport via ABC system periplasm, no gene assigned.
- Reduced riboflavin + 2 Salmochelin-S4-Fe-III => 2 Fe2+ + 2 H+ + Riboflavin + 2 Salmochelin-S4 in the cytosol. Salmochelin S4 Fe III reduction Fe III unloading, no gene assigned.
- Fe2+ [cytosol] + H+ [periplasm] => H+ [cytosol] + Fe2+ [periplasm]. Iron (Fe+2) transport out via proton antiport (periplasm), encoded by WP_084314191.1.
- ATP [cytosol] + H2O [cytosol] + Fe2+ [periplasm] => ADP [cytosol] + Fe2+ [cytosol] + H+ [cytosol] + Phosphate [cytosol]. Iron (II) transport via ABC system (periplasm), encoded by WP_084309766.1 or WP_084314586.1.
- 4 Fe2+ + 4 H+ + O2 => 4 Fe3+ + 2 H2O in the periplasm. Ferroxidase (EC 1.16.3.1), encoded by WP_084315096.1.
- ATP [cytosol] + H2O [cytosol] + Fe3+ [periplasm] => ADP [cytosol] + Fe3+ [cytosol] + H+ [cytosol] + Phosphate [cytosol]. Iron (III) transport via ABC system (periplasm to cytoplasm) (EC 3.6.3.30), encoded by WP_084311379.1 and WP_084313867.1 and WP_084313932.1.
- H+ [periplasm] + Salmochelin-S4 [periplasm] => H+ [cytosol] + Salmochelin-S4 [extracellular space]. Salmochelin S4 transport secretion periplasm, no gene assigned.
- ATP [cytosol] + H2O [cytosol] + Sulfate [periplasm] => ADP [cytosol] + H+ [cytosol] + Phosphate [cytosol] + Sulfate [cytosol]. Sulfate transport via ABC system (periplasm) (EC 3.6.3.25), encoded by (WP_084315476.1 and WP_084315478.1 and WP_084315480.1) or (WP_084310769.1 and WP_084311379.1 and WP_084313066.1 and WP_084313067.1) or (WP_084314889.1 and WP_084314890.1 and WP_084314891.1 and WP_084314892.1).
- ATP [cytosol] + H2O [cytosol] + Thiosulfate [periplasm] => ADP [cytosol] + H+ [cytosol] + Phosphate [cytosol] + Thiosulfate [cytosol]. Thiosulfate transport via ABC system (periplasm) (EC 3.6.3.25), encoded by (WP_084310769.1 and WP_084311379.1 and WP_084313066.1 and WP_084313067.1) or (WP_084314889.1 and WP_084314890.1 and WP_084314891.1 and WP_084314892.1).
- Cadmium [cytosol] + H+ [periplasm] => H+ [cytosol] + Cadmium [periplasm]. Cadmium (Cd+2) transport out via proton antiport (periplasm), encoded by WP_084314191.1.
- Cadmium [periplasm] => Cadmium [cytosol]. Cadmium (+2) transport in via permease (no H+), no gene assigned.
- ATP [cytosol] + H2O [cytosol] + Potassium [periplasm] => ADP [cytosol] + H+ [cytosol] + Potassium [cytosol] + Phosphate [cytosol]. Potassium ABC transporter (periplasm) (EC 3.6.3.12), encoded by WP_084314107.1 and WP_084314108.1 and WP_084314109.1.
- Potassium [cytosol] + H+ [periplasm] => H+ [cytosol] + Potassium [periplasm]. Potassium transport out via proton antiport (periplasm), encoded by WP_084311297.1 or WP_084311560.1 or WP_084311900.1 or WP_084311993.1 or WP_084312003.1 or WP_084313479.1.
- H+ [periplasm] + Potassium [periplasm] => H+ [cytosol] + Potassium [cytosol]. Potassium transport in via proton symport (periplasm), encoded by WP_084310085.1 or WP_084314681.1 or (WP_084313094.1 and WP_084314681.1).
- H+ [periplasm] + Nitrite [periplasm] <=> H+ [cytosol] + Nitrite [cytosol]. Nitrite transport in via proton symport, reversible (periplasm), encoded by WP_084310759.1.
- Nitrite [cytosol] + Nitrate [periplasm] => Nitrate [cytosol] + Nitrite [periplasm]. Nitrate transport in via nitrite antiport (periplasm), encoded by WP_084309560.1.
- Zinc [cytosol] + H+ [periplasm] => H+ [cytosol] + Zinc [periplasm]. Zinc (Zn+2) transport out via proton antiport (periplasm), encoded by WP_084314191.1.
- ATP [cytosol] + H2O [cytosol] + Zinc [periplasm] => ADP [cytosol] + H+ [cytosol] + Phosphate [cytosol] + Zinc [cytosol]. Zinc (Zn+2) transport via ABC system (periplasm) (EC 3.6.3.5), encoded by WP_084311507.1 and WP_084311508.1 and WP_084311510.1.

Subsystem: Inorganic Ion Transport and Metabolism